Fatty acid degradation - Pyrofollis japonicus
KEGG pathway pare00071
Organism: Pyrofollis japonicus (Prokaryotes > Archaea > Thermoproteota > Pyrofollis)
Projected from a reference pathway through KEGG orthologs, so not all of it need apply to this organism.
Class: Metabolism > Lipid metabolism

Reactions
* 3-Oxohexanoyl-CoA <=> Butanoyl-CoA + Acetyl-CoA. Acetyl-CoA + Butanoyl-CoA <=> CoA + 3-Oxohexanoyl-CoA (R01177, EC 2.3.1.9). Catalysed by acetyl-CoA C-acetyltransferase: PYJP_01110.
* Acetoacetyl-CoA <=> Acetyl-CoA. 2 Acetyl-CoA <=> CoA + Acetoacetyl-CoA (R00238, EC 2.3.1.9). Catalysed by acetyl-CoA C-acetyltransferase: PYJP_01110.
* Hexadecanoic acid <=> Palmitoyl-CoA. ATP + Hexadecanoic acid + CoA <=> AMP + Palmitoyl-CoA + Diphosphate (R01280, EC 6.2.1.3). Catalysed by long-chain-fatty-acid---CoA ligase: PYJP_02830, PYJP_02850, PYJP_06490.

Modules complete in this genome
* beta-Oxidation, acyl-CoA synthesis (M00086)
